# Degradation of flavonoids - Ruania halotolerans
KEGG pathway rhal00946
Organism: Ruania halotolerans (Prokaryotes > Bacteria > Actinomycetota > Ruania)
Genes are placed on KEGG's reference pathway by orthology. The organism may not use every step.
Class: Metabolism > Biosynthesis of other secondary metabolites

Reactions:
- Daidzin => Daidzein. Daidzin + H2O <=> Daidzein + beta-D-Glucose (R13051, EC 3.2.1.21). Catalysed by beta-glucosidase: LQF10_13565; beta-glucosidase: LQF10_01570, LQF10_02770, LQF10_06075, LQF10_15930.
- Genistin => Genistein. Genistin + H2O <=> Genistein + beta-D-Glucose (R13052, EC 3.2.1.21). Catalysed by beta-glucosidase: LQF10_13565; beta-glucosidase: LQF10_01570, LQF10_02770, LQF10_06075, LQF10_15930.
- Rutin => Isoquercitrin. Rutin + H2O <=> Isoquercitrin + beta-L-Rhamnose (R13063, EC 3.2.1.40). Catalysed by alpha-L-rhamnosidase: LQF10_00090, LQF10_18020.
- Isoquercitrin => Quercetin. Isoquercitrin + H2O <=> Quercetin + beta-D-Glucose (R13065, EC 3.2.1.21). Catalysed by beta-glucosidase: LQF10_13565; beta-glucosidase: LQF10_01570, LQF10_02770, LQF10_06075, LQF10_15930.
- Naringin => Naringenin 7-O-beta-D-glucoside. Naringin + H2O <=> Naringenin 7-O-beta-D-glucoside + beta-L-Rhamnose (R13064, EC 3.2.1.40). Catalysed by alpha-L-rhamnosidase: LQF10_00090, LQF10_18020.
- Naringenin 7-O-beta-D-glucoside => Naringenin. Naringenin 7-O-beta-D-glucoside + H2O <=> Naringenin + beta-D-Glucose (R13081, EC 3.2.1.21). Catalysed by beta-glucosidase: LQF10_13565; beta-glucosidase: LQF10_01570, LQF10_02770, LQF10_06075, LQF10_15930.
